722731.3 (emmamglass/ProbioticsAndWomensHealth): Biosynthesis of ansamycins
Organism: Mycobacterium shigaense
3 reactions and 6 genes.
The model file names no subsystems; reactions are grouped by the subsystem or pathway that their identifiers have in BiGG, VMH, KEGG or MetaCyc, so a group may be only a fragment of its pathway.
The model names genes by KEGG entries, such as apre:CNX65_16190. These are probably homologs, not this organism's own genes.

1. S-adenosyl-L-methionine:N-demethylansamitocin-P-3 N-methyltransferase (rxn16697_c), EC 2.1.1.-
   N-demethyl-AP-3 + S-Adenosyl-L-methionine ⇌ C15003P3 + S-Adenosyl-homocysteine + H+  (cytosol)
   Genes: apre:CNX65_16190 or ami:Amir_3182

2. R09854 (rxn16695_c)
   Isobutyryl-CoA + N-desmethyl-4,5-desepoxy-maytansinol ⇌ N-demethyl--4,5-desepoxy-ansamitocin P-3 + CoA  (cytosol)
   Genes: apre:CNX65_16235

3. 1-deoxy-1-imino-D-erythrose 4-phosphate synthase (rxn38499_c), EC 2.2.1.1
   Aminofructose 6-phosphate + ribose-5-phosphate ⇌ Iminoerythrose 4-phosphate + Sedoheptulose7-phosphate  (cytosol)
   Genes: apv:Apar_0129 or mshg:MSG_02123 or rfa:A3L23_04943